Organism: Lonicera japonica
Source: MapMan bin assignment (PLAZA 5.0)

Genes assigned to this bin (1):
- Lj2A1189G43

MapMan bin: Cell cycle organisation > cell cycle control > regulation > regulatory kinase (WEE1)
Identifier: 13.1.2.4
Parent bin: Cell cycle organisation > cell cycle control > regulation
